MapMan bin: Cell wall organisation > lignin > monolignol biosynthesis > cinnamyl-alcohol dehydrogenase
Species: Brassica napus
Database: MapMan bin assignment (PLAZA 5.0)
Identifier: 21.6.1.8
Parent bin: Cell wall organisation > lignin > monolignol biosynthesis

Genes assigned to this bin (6):
A01p04200, A03p62750, C05p45580, A05p30150, C07p60330, C01p04580
